AGORA2 Actinomyces odontolyticus F0309: genome-scale metabolic model of Actinomyces odontolyticus F0309 (version 2.01)
AGORA2 reconstructs the metabolism of human-associated microbes: drafts from KBase/ModelSEED refined with the DEMETER pipeline (Heinken et al. 2023, PMID 36658342).

The model has 1282 reactions, 1271 metabolites and 885 genes. Metabolites by compartment: cytosol 1136, extracellular space 135.

Subsystems (reactions, genes):
- Exchange/demand reaction: 148, 107
- Transport, extracellular: 142, 80
- Glycerophospholipid metabolism: 140, 44
- Nucleotide interconversion: 62, 50
- Fatty acid synthesis: 45, 8
- Cell wall biosynthesis: 40, 29
- Glycolysis/gluconeogenesis: 32, 37
- Valine, leucine, and isoleucine metabolism: 30, 20
- Folate metabolism: 23, 23
- Xenobiotics metabolism: 23, 18
- Methionine and cysteine metabolism: 21, 17
- Ubiquinone and other terpenoid-quinone biosynthesis: 21, 11
- Arginine and proline metabolism: 20, 22
- Starch and sucrose metabolism: 19, 12
- Pentose phosphate pathway: 19, 21
- Peptide metabolism: 18, 6
- Flavonoid, isoflavonoid, and polyphenol metabolism: 18, 19
- Terpenoid backbone biosynthesis: 18, 15
- Pyruvate metabolism: 17, 21
- Fructose and mannose metabolism: 16, 30
- Citric acid cycle: 15, 11
- Aminosugar metabolism: 15, 23
- Glycine, serine, alanine, and threonine metabolism: 15, 16
- Tryptophan metabolism: 14, 16
- Purine catabolism: 13, 21
- Miscellaneous: 13, 19
- NAD metabolism: 13, 20
- CoA synthesis: 12, 14
- Pyrimidine catabolism: 12, 11
- Pentose and glucuronate interconversions: 12, 30
- Purine synthesis: 12, 15
- Reactions with no subsystem: 12, 30
- Phenylalanine metabolism: 12, 15
- Inositol phosphate metabolism: 11, 12
- Lysine metabolism: 11, 14
- Vitamin B12 metabolism: 10, 1
- Heme synthesis: 9, 9
- Propanoate metabolism: 8, 19
- Tyrosine metabolism: 8, 19
- Vitamin B6 metabolism: 8, 9
- Alanine and aspartate metabolism: 8, 10
- Pyrimidine synthesis: 8, 11
- Galactose metabolism: 8, 16
- Plant polysaccharide degradation: 7, 11
- Urea cycle: 6, 8
- Glutamate metabolism: 6, 9
- Histidine metabolism: 5, 6
- Beta-alanine metabolism: 5, 9
- Sphingolipid metabolism: 5, 8
- Glutathione metabolism: 5, 9
- Vitamin B2 metabolism: 5, 8
- Sulfur metabolism: 5, 6
- Thiamine metabolism: 5, 9
- Caffeine metabolism: 4, 1
- Methane metabolism: 4, 4
- Nucleotide salvage pathway: 4, 7
- Phenylpropanoid biosynthesis: 4, 2
- Drug metabolism: 4, 2
- Cholesterol metabolism: 4, 3
- Squalene and cholesterol synthesis: 4, 9
- Ascorbate and aldarate metabolism: 4, 5
- Zeatin biosynthesis: 3, 3
- Fatty acid oxidation: 3, 1
- Butanoate metabolism: 3, 3
- N-glycan degradation: 3, 8
- Biotin metabolism: 3, 4
- Lipopolysaccharide biosynthesis: 3, 4
- Nucleotide sugar metabolism: 3, 5
- Glyoxylate and dicarboxylate metabolism: 3, 2
- Others: 3, 5
- Steroid metabolism: 2, 3
- Atrazine degradation: 2, 4
- Oxidative phosphorylation: 2, 4
- tRNA Charging: 2, 3
- Histone phosphorylation: 2, 4
- Limonene and pinene degradation: 2, 2
- Vitamin A metabolism: 2, 3
- Isoquinoline alkaloid biosynthesis: 2, 2
- ROS detoxification: 2, 6
- Aminobenzoate degradation: 1, 1
- C5-branched dibasic acid metabolism: 1, 1
- Benzoate degradation: 1, 1
- Toluene degradation: 1, 1
- Bile acid metabolism: 1, 1
- Nicotine degradation: 1, 1
- Heparan sulfate degradation: 1, 3
- Geraniol degradation: 1, 2
- Tetrahydrobiopterin metabolism: 1, 1
- Glycosphingolipid metabolism: 1, 5
- Selenoamino acid metabolism: 1, 1
- O-glycan degradation: 1, 3
- Nitrogen metabolism: 1, 1
- Cyanoamino acid metabolism: 1, 3
- Lipoate metabolism: 1, 1
- Carbon fixation in photosynthetic organisms: 1, 1
- Taurine and hypotaurine metabolism: 1, 4
- Unassigned: 1, 2
- CoA catabolism: 1, 1
- Bile acid synthesis: 1, 2